Dopamine receptors

Organism: Caenorhabditis elegans
Source: Reactome R-CEL-390651

Inferred computationally, by protein orthology, from the curated human pathway; names of forms and residue numbers follow that pathway's proteins.

Evidence (PubMed): 15148138, 215920

Part of: Amine ligand-binding receptors

Steps (the source gives no order):

Step 1: DRD2 antagonist drugs bind to DRD2
Reaction: dop-3 [plasma membrane] + DRD2 antagonists [extracellular region] => DRD2:DRD2 antagonists [plasma membrane]
Where:
  DRD2 antagonists = any of ORG-5222, LY-170053, promazine, Eskazinyl®, R-6238, pipotiazine, ZM-204636, R-64766, sertindol, dironyl, AD 5423, CP-88059, HF-1854, perospirone, R-4584, zotepine, fluphenazine, amisulpride, loxapine, R-33812, RD 1403, NC-123, perphenazine, chlorpromazine, flupentixol, R-1625, aripiprazole, cariprazine
  ORG-5222 = asenapine [Guide to Pharmacology:22]
  LY-170053 = olanzapine [Guide to Pharmacology:47]
  promazine = promazine [Guide to Pharmacology:7281]
  Eskazinyl® = trifluoperazine [Guide to Pharmacology:214]
  R-6238 = pimozide [Guide to Pharmacology:90]
  pipotiazine = pipotiazine [Guide to Pharmacology:7557]
  ZM-204636 = quetiapine [Guide to Pharmacology:50]
  R-64766 = risperidone [Guide to Pharmacology:96]
  sertindol = sertindole [Guide to Pharmacology:98]
  dironyl = terguride [Guide to Pharmacology:56]
  AD 5423 = blonanserin [Guide to Pharmacology:7670]
  CP-88059 = ziprasidone [Guide to Pharmacology:59]
  HF-1854 = clozapine [Guide to Pharmacology:38]
  perospirone = perospirone [Guide to Pharmacology:7556]
  R-4584 = benperidol [Guide to Pharmacology:9215]
  zotepine = zotepine [Guide to Pharmacology:103]
  fluphenazine = fluphenazine [Guide to Pharmacology:204]
  amisulpride = amisulpride [Guide to Pharmacology:963]
  loxapine = loxapine [Guide to Pharmacology:205]
  R-33812 = domperidone [Guide to Pharmacology:965]
  RD 1403 = sulpiride [Guide to Pharmacology:5501]
  NC-123 = mesoridazine [Guide to Pharmacology:7227]
  perphenazine = perphenazine [Guide to Pharmacology:209]
  chlorpromazine = chlorpromazine [Guide to Pharmacology:83]
  flupentixol = flupentixol [Guide to Pharmacology:948]
  R-1625 = haloperidol [Guide to Pharmacology:86]
  aripiprazole = aripiprazole [Guide to Pharmacology:34]
  cariprazine = cariprazine [Guide to Pharmacology:7671]
  DRD2:DRD2 antagonists = complex of dop-3, DRD2 antagonists
Evidence (PubMed): 20643630, 19058842, 18664891, 11873706, 31214054, 14060771, 10739409, 23129328

Step 2: DRD2 binds DA
Reaction: dop-3 [plasma membrane] + DA [extracellular region] => DRD2:DA [plasma membrane]
Where:
  DA = dopaminium(1+)
  DRD2:DA = complex of dop-3, DA
Evidence (PubMed): 2532362

Step 3: D2D3,4 bind to DA
Reaction: DRD3,4 [plasma membrane] + DA [extracellular region] => DRD3,4:DA [plasma membrane]
Where:
  DRD3,4 = any of dop-3, dop-1
  DRD3,4:DA = complex of DA, DRD3,4
Evidence (PubMed): 2129115, 1840645
Leads on, in another pathway, to: Liganded Gi-activating GPCRs bind inactive heterotrimeric G-protein Gi (in G alpha (i) signalling events)

Genes (2): dop-1, dop-3